Lipid IV(A) biosynthesis in Ancylobacter novellus DSM 506

Class: Glycolipid biosynthesis. Proteins placed by automatic annotation (unreviewed entries).

Sub-pathway: lipid IV(A) from (3R)-3-hydroxytetradecanoyl-[acyl-carrier-protein] and UDP-N-acetyl-alpha-D-glucosamine
Step 2 of 6: UDP-3-O-acyl-N-acetylglucosamine deacetylase (EC 3.5.1.108). Genes: lpxC (Snov_3136, D7A7V3)
  a UDP-3-O-[(3R)-3-hydroxyacyl]-N-acetyl-alpha-D-glucosamine + H2O = a UDP-3-O-[(3R)-3-hydroxyacyl]-alpha-D-glucosamine + acetate [RHEA:67816]
Step 6 of 6: tetraacyldisaccharide 4'-kinase (EC 2.7.1.130). Genes: lpxK (Snov_3999, D7A0E8)
  a lipid A disaccharide + ATP = a lipid IVA + ADP + H(+) [RHEA:67840]
